Urate degradation in Roseivivax halodurans JCM 10272

Class: Purine metabolism. Proteins placed by automatic annotation (unreviewed entries).

Other members. Genes: OCH239_06535 (X7EF61)
